# Sobic.008G014801 targets (part 1 of 3)

Organism: Sorghum bicolor
Source: PlantRegMap
Method: promoter scan with the factor's binding motif, no further support

Genes with the motif in their promoter (4726):
Sobic.002G425000, Sobic.004G137500, Sobic.002G384150, Sobic.008G022500, Sobic.010G232750, Sobic.002G358000, Sobic.001G364100, Sobic.006G061900, Sobic.004G295000, Sobic.008G176600, Sobic.001G068200, Sobic.005G182200, Sobic.003G312200, Sobic.004G031700, Sobic.002G290300, Sobic.003G044300, Sobic.005G037800, Sobic.001G173900, Sobic.003G143700, Sobic.001G001132, Sobic.003G023901, Sobic.007G102150, Sobic.002G039900, Sobic.002G161900, Sobic.001G221000,
Sobic.007G143000, Sobic.001G233800, Sobic.004G179800, Sobic.001G320900, Sobic.009G220700, Sobic.003G261632, Sobic.007G061400, Sobic.007G033500, Sobic.001G007200, Sobic.005G194800, Sobic.008G153300, Sobic.004G269200, Sobic.003G184600, Sobic.008G122700, Sobic.001G288900, Sobic.001G484200, Sobic.003G183200, Sobic.002G417401, Sobic.007G047900, Sobic.006G048500, Sobic.009G044600, Sobic.001G401600, Sobic.008G043800, Sobic.009G141500, Sobic.004G053300,
Sobic.007G009000, Sobic.008G110500, Sobic.002G010100, Sobic.007G112700, Sobic.002G141300, Sobic.009G231400, Sobic.003G090100, Sobic.001G534900, Sobic.006G013200, Sobic.010G103800, Sobic.002G422100, Sobic.009G240000, Sobic.003G083500, Sobic.006G054800, Sobic.001G527300, Sobic.003G229500, Sobic.010G149500, Sobic.007G010100, Sobic.001G299400, Sobic.002G254800, Sobic.005G170700, Sobic.004G250300, Sobic.002G096501, Sobic.005G212900, Sobic.003G189000,
Sobic.001G300800, Sobic.003G099300, Sobic.005G001000, Sobic.003G411100, Sobic.010G170150, Sobic.008G003700, Sobic.010G003900, Sobic.009G103800, Sobic.003G128575, Sobic.010G256300, Sobic.003G063700, Sobic.010G157700, Sobic.007G102400, Sobic.002G292900, Sobic.008G178400, Sobic.004G106800, Sobic.002G114900, Sobic.001G261593, Sobic.007G226400, Sobic.008G065700, Sobic.008G101100, Sobic.010G268900, Sobic.002G368200, Sobic.005G001400, Sobic.010G184300,
Sobic.001G408300, Sobic.003G084300, Sobic.004G211700, Sobic.009G028300, Sobic.002G071300, Sobic.001G527700, Sobic.003G020400, Sobic.001G529400, Sobic.001G322500, Sobic.005G056500, Sobic.006G132600, Sobic.008G151000, Sobic.004G146800, Sobic.001G227850, Sobic.007G186400, Sobic.007G033900, Sobic.007G123300, Sobic.007G189100, Sobic.004G207400, Sobic.009G200100, Sobic.002G300600, Sobic.001G201966, Sobic.004G358400, Sobic.009G152160, Sobic.002G263600,
Sobic.004G083900, Sobic.003G161950, Sobic.001G099900, Sobic.005G043700, Sobic.001G268700, Sobic.003G160400, Sobic.004G291300, Sobic.001G538500, Sobic.008G186300, Sobic.005G080400, Sobic.001G221200, Sobic.008G139500, Sobic.004G182500, Sobic.010G036901, Sobic.007G025500, Sobic.003G004600, Sobic.002G359400, Sobic.002G291400, Sobic.009G045300, Sobic.004G090400, Sobic.001G542400, Sobic.005G154300, Sobic.005G030600, Sobic.003G290800, Sobic.004G060900,
Sobic.003G182501, Sobic.009G139200, Sobic.008G187700, Sobic.006G079100, Sobic.010G046300, Sobic.004G309300, Sobic.002G214200, Sobic.008G015900, Sobic.010G100100, Sobic.003G362400, Sobic.001G363600, Sobic.K023400, Sobic.004G313900, Sobic.003G180600, Sobic.010G133250, Sobic.006G048400, Sobic.002G262250, Sobic.008G096100, Sobic.006G205400, Sobic.005G058300, Sobic.001G227200, Sobic.009G026300, Sobic.009G086400, Sobic.003G279300, Sobic.002G222000,
Sobic.006G198000, Sobic.001G189800, Sobic.005G003300, Sobic.005G088600, Sobic.001G013500, Sobic.009G188750, Sobic.001G013100, Sobic.003G322532, Sobic.001G262200, Sobic.003G017500, Sobic.001G196900, Sobic.001G100900, Sobic.005G220000, Sobic.005G210500, Sobic.002G132600, Sobic.007G026700, Sobic.007G057300, Sobic.002G297700, Sobic.004G022300, Sobic.001G243400, Sobic.005G207500, Sobic.010G053500, Sobic.009G112600, Sobic.004G032400, Sobic.006G119900,
Sobic.009G178300, Sobic.005G169600, Sobic.004G333600, Sobic.003G305200, Sobic.002G093300, Sobic.002G174900, Sobic.010G168800, Sobic.002G176900, Sobic.005G055000, Sobic.010G248800, Sobic.006G210800, Sobic.005G028200, Sobic.009G255200, Sobic.006G066650, Sobic.005G015900, Sobic.004G167400, Sobic.010G093800, Sobic.001G436600, Sobic.002G418300, Sobic.006G004200, Sobic.008G172200, Sobic.003G431700, Sobic.010G027500, Sobic.009G036900, Sobic.002G315200,
Sobic.006G174050, Sobic.004G135400, Sobic.002G035766, Sobic.003G055300, Sobic.010G248200, Sobic.002G360301, Sobic.001G147800, Sobic.002G142900, Sobic.009G063700, Sobic.003G250160, Sobic.003G059400, Sobic.002G128400, Sobic.007G017500, Sobic.002G360801, Sobic.005G005500, Sobic.007G173700, Sobic.008G011200, Sobic.003G001800, Sobic.004G275400, Sobic.004G328100, Sobic.001G437500, Sobic.005G000900, Sobic.005G040000, Sobic.010G263400, Sobic.003G442300,
Sobic.010G253300, Sobic.006G174400, Sobic.003G367401, Sobic.005G198700, Sobic.008G150300, Sobic.010G083200, Sobic.003G368901, Sobic.004G048500, Sobic.002G273900, Sobic.002G418700, Sobic.001G359700, Sobic.004G065400, Sobic.002G001500, Sobic.003G043000, Sobic.010G019200, Sobic.002G193600, Sobic.010G200700, Sobic.003G382300, Sobic.009G128101, Sobic.006G030800, Sobic.001G138400, Sobic.001G102300, Sobic.002G027500, Sobic.001G181700, Sobic.010G007200,
Sobic.001G455700, Sobic.004G329000, Sobic.001G316200, Sobic.007G132000, Sobic.002G042000, Sobic.003G296300, Sobic.010G169300, Sobic.008G147101, Sobic.K000500, Sobic.001G331800, Sobic.004G307100, Sobic.003G005900, Sobic.010G187500, Sobic.002G336000, Sobic.003G135700, Sobic.008G188100, Sobic.002G071100, Sobic.003G103100, Sobic.006G036801, Sobic.003G438100, Sobic.006G090400, Sobic.010G020600, Sobic.001G311700, Sobic.001G279500, Sobic.001G398150,
Sobic.008G118600, Sobic.003G386300, Sobic.009G206100, Sobic.001G366000, Sobic.005G063100, Sobic.008G148000, Sobic.002G179500, Sobic.009G045600, Sobic.003G113700, Sobic.004G256500, Sobic.008G008000, Sobic.004G123400, Sobic.002G371000, Sobic.002G056500, Sobic.005G035600, Sobic.002G147350, Sobic.008G045450, Sobic.008G122250, Sobic.004G211600, Sobic.003G336550, Sobic.008G059200, Sobic.006G269700, Sobic.008G076200, Sobic.007G036000, Sobic.002G268300,
Sobic.001G046800, Sobic.004G353000, Sobic.005G155200, Sobic.001G452300, Sobic.001G230300, Sobic.007G029400, Sobic.001G078600, Sobic.002G419600, Sobic.002G117100, Sobic.002G089200, Sobic.004G235200, Sobic.003G079775, Sobic.002G385601, Sobic.007G004500, Sobic.002G078100, Sobic.002G236200, Sobic.008G149500, Sobic.001G102500, Sobic.009G116400, Sobic.010G201600, Sobic.010G120400, Sobic.001G203450, Sobic.001G043800, Sobic.004G090600, Sobic.001G014500,
Sobic.001G390700, Sobic.007G137600, Sobic.005G209600, Sobic.003G238000, Sobic.008G076100, Sobic.006G130300, Sobic.008G098500, Sobic.005G204700, Sobic.001G261100, Sobic.004G314100, Sobic.006G280500, Sobic.009G099500, Sobic.003G418100, Sobic.010G050200, Sobic.002G139750, Sobic.K024600, Sobic.007G110700, Sobic.006G124500, Sobic.003G010300, Sobic.001G080950, Sobic.004G355000, Sobic.002G113400, Sobic.007G123500, Sobic.004G346400, Sobic.005G023700,
Sobic.010G073500, Sobic.001G152700, Sobic.001G059100, Sobic.002G145101, Sobic.006G216200, Sobic.002G228900, Sobic.006G004000, Sobic.003G387000, Sobic.002G074000, Sobic.002G230900, Sobic.003G013400, Sobic.009G221200, Sobic.006G217200, Sobic.001G077100, Sobic.010G183201, Sobic.003G434800, Sobic.004G120400, Sobic.006G119400, Sobic.002G123750, Sobic.001G531500, Sobic.K008400, Sobic.009G110600, Sobic.K006600, Sobic.001G241500, Sobic.K024500,
Sobic.002G182701, Sobic.009G211600, Sobic.007G196100, Sobic.007G039001, Sobic.002G399200, Sobic.001G462200, Sobic.010G018400, Sobic.003G295800, Sobic.002G333001, Sobic.002G166400, Sobic.005G130450, Sobic.001G474900, Sobic.004G119700, Sobic.001G494900, Sobic.006G075700, Sobic.007G030800, Sobic.007G007200, Sobic.002G191800, Sobic.010G050100, Sobic.007G004400, Sobic.009G211200, Sobic.003G409700, Sobic.003G324500, Sobic.002G426100, Sobic.003G374600,
Sobic.007G089900, Sobic.008G161000, Sobic.001G163800, Sobic.009G133300, Sobic.004G239000, Sobic.002G426900, Sobic.002G215800, Sobic.001G146301, Sobic.007G080600, Sobic.008G164201, Sobic.005G187400, Sobic.002G391100, Sobic.010G049700, Sobic.010G167200, Sobic.007G162500, Sobic.006G262200, Sobic.003G010400, Sobic.001G543300, Sobic.008G141200, Sobic.008G135500, Sobic.003G443601, Sobic.003G396400, Sobic.007G203300, Sobic.002G169633, Sobic.004G116900,
Sobic.009G109000, Sobic.007G104932, Sobic.008G018300, Sobic.010G076000, Sobic.002G100766, Sobic.006G262501, Sobic.004G137400, Sobic.004G186300, Sobic.001G134000, Sobic.004G284800, Sobic.008G015300, Sobic.004G151900, Sobic.004G244300, Sobic.003G092700, Sobic.001G285650, Sobic.002G035300, Sobic.001G409850, Sobic.002G190700, Sobic.009G026400, Sobic.001G149000, Sobic.007G045600, Sobic.002G417300, Sobic.001G287400, Sobic.002G006401, Sobic.002G037700,
Sobic.005G078800, Sobic.009G138800, Sobic.010G160500, Sobic.010G266300, Sobic.001G118100, Sobic.009G184700, Sobic.008G167700, Sobic.010G260800, Sobic.003G033100, Sobic.003G028900, Sobic.005G014300, Sobic.010G200800, Sobic.003G235700, Sobic.009G004500, Sobic.002G347000, Sobic.007G155700, Sobic.001G001000, Sobic.001G131500, Sobic.002G201000, Sobic.008G100000, Sobic.010G118300, Sobic.006G143300, Sobic.002G051900, Sobic.001G462600, Sobic.002G354800,
Sobic.002G139400, Sobic.006G088820, Sobic.008G052450, Sobic.010G194600, Sobic.002G427550, Sobic.002G392600, Sobic.007G040800, Sobic.005G070400, Sobic.001G355600, Sobic.005G135100, Sobic.002G258100, Sobic.004G143801, Sobic.002G023900, Sobic.006G085601, Sobic.007G161700, Sobic.001G261900, Sobic.002G223600, Sobic.006G147400, Sobic.002G049900, Sobic.006G262100, Sobic.007G197300, Sobic.010G048700, Sobic.002G355100, Sobic.001G534300, Sobic.001G004400,
Sobic.002G298300, Sobic.009G244450, Sobic.007G076500, Sobic.007G178900, Sobic.001G447200, Sobic.007G046400, Sobic.005G099100, Sobic.005G128550, Sobic.009G165000, Sobic.007G184100, Sobic.001G478800, Sobic.003G069601, Sobic.006G042500, Sobic.003G336600, Sobic.003G130500, Sobic.007G067000, Sobic.006G135500, Sobic.007G004800, Sobic.003G104350, Sobic.007G023000, Sobic.001G095500, Sobic.004G353700, Sobic.001G289200, Sobic.004G197600, Sobic.010G118550,
Sobic.005G077466, Sobic.006G130100, Sobic.003G087400, Sobic.010G253600, Sobic.004G171700, Sobic.003G315700, Sobic.002G095800, Sobic.002G257100, Sobic.002G224450, Sobic.007G193700, Sobic.007G065400, Sobic.001G246400, Sobic.001G121900, Sobic.004G238100, Sobic.K007200, Sobic.001G223700, Sobic.002G015900, Sobic.001G197800, Sobic.004G201300, Sobic.001G087000, Sobic.005G174750, Sobic.003G302800, Sobic.004G247900, Sobic.005G110505, Sobic.001G503200,
Sobic.001G098500, Sobic.001G408900, Sobic.001G417500, Sobic.001G356700, Sobic.007G186300, Sobic.001G398100, Sobic.009G174200, Sobic.001G508466, Sobic.001G237250, Sobic.002G274400, Sobic.008G016300, Sobic.002G269100, Sobic.001G173201, Sobic.006G063400, Sobic.003G223950, Sobic.002G425600, Sobic.007G121600, Sobic.004G281750, Sobic.006G279100, Sobic.010G221200, Sobic.010G255000, Sobic.004G062300, Sobic.008G049100, Sobic.004G327000, Sobic.003G200400,
Sobic.001G207700, Sobic.002G066901, Sobic.008G177800, Sobic.006G127300, Sobic.009G005100, Sobic.001G250900, Sobic.005G195700, Sobic.007G030100, Sobic.001G248500, Sobic.005G207900, Sobic.010G278400, Sobic.008G185600, Sobic.002G273400, Sobic.009G184400, Sobic.003G425100, Sobic.004G356500, Sobic.010G154000, Sobic.009G098400, Sobic.005G094001, Sobic.005G217600, Sobic.001G152150, Sobic.004G209300, Sobic.010G062000, Sobic.002G141450, Sobic.008G026600,
Sobic.001G261557, Sobic.002G096600, Sobic.006G227750, Sobic.003G224700, Sobic.001G037550, Sobic.001G433500, Sobic.003G166300, Sobic.009G030400, Sobic.002G276900, Sobic.002G323900, Sobic.002G378600, Sobic.009G083450, Sobic.001G371900, Sobic.007G227401, Sobic.001G016350, Sobic.003G439900, Sobic.009G063400, Sobic.003G050200, Sobic.001G197400, Sobic.003G162100, Sobic.007G221600, Sobic.001G163900, Sobic.005G227300, Sobic.004G287100, Sobic.004G350700,
Sobic.006G016700, Sobic.004G170100, Sobic.003G133700, Sobic.007G060000, Sobic.003G031700, Sobic.010G232200, Sobic.010G201266, Sobic.009G159500, Sobic.009G259600, Sobic.004G248900, Sobic.010G112000, Sobic.001G386900, Sobic.008G012600, Sobic.010G031100, Sobic.009G115800, Sobic.005G091200, Sobic.003G111800, Sobic.010G027700, Sobic.003G173400, Sobic.003G362500, Sobic.004G076732, Sobic.001G054700, Sobic.007G137501, Sobic.004G012900, Sobic.006G230200,
Sobic.005G220800, Sobic.003G220900, Sobic.010G237800, Sobic.003G101400, Sobic.006G171600, Sobic.001G243901, Sobic.007G068800, Sobic.003G140100, Sobic.001G014200, Sobic.001G134700, Sobic.003G366000, Sobic.009G215901, Sobic.006G098500, Sobic.001G077200, Sobic.002G267400, Sobic.004G000400, Sobic.001G211200, Sobic.009G247300, Sobic.004G204000, Sobic.001G488950, Sobic.001G297500, Sobic.009G189501, Sobic.001G443900, Sobic.001G151200, Sobic.008G083650,
Sobic.003G146600, Sobic.010G230400, Sobic.010G076400, Sobic.007G149800, Sobic.003G022200, Sobic.005G127400, Sobic.002G300700, Sobic.001G005300, Sobic.002G049000, Sobic.001G510600, Sobic.001G108100, Sobic.001G285000, Sobic.002G052700, Sobic.004G356700, Sobic.010G219800, Sobic.001G348200, Sobic.001G013600, Sobic.002G367300, Sobic.003G057800, Sobic.009G098900, Sobic.005G165632, Sobic.001G384800, Sobic.005G164700, Sobic.005G011000, Sobic.007G099800,
Sobic.002G424900, Sobic.001G176600, Sobic.001G252151, Sobic.010G208750, Sobic.004G057300, Sobic.006G122100, Sobic.002G028300, Sobic.001G497300, Sobic.008G100900, Sobic.006G147450, Sobic.005G160500, Sobic.008G106500, Sobic.008G026000, Sobic.001G342800, Sobic.007G152500, Sobic.005G149200, Sobic.002G431000, Sobic.004G116800, Sobic.004G305766, Sobic.005G105500, Sobic.002G111000, Sobic.010G118700, Sobic.006G143500, Sobic.001G384000, Sobic.007G000300,
Sobic.004G008200, Sobic.003G220500, Sobic.007G111901, Sobic.007G163200, Sobic.004G098100, Sobic.003G255800, Sobic.005G077001, Sobic.003G404050, Sobic.002G002400, Sobic.003G408400, Sobic.005G146900, Sobic.004G357800, Sobic.007G019000, Sobic.006G256801, Sobic.008G059632, Sobic.004G306500, Sobic.003G043700, Sobic.002G153400, Sobic.003G179950, Sobic.009G016800, Sobic.007G187500, Sobic.004G190800, Sobic.003G443800, Sobic.003G142200, Sobic.010G249800,
Sobic.006G036400, Sobic.005G067300, Sobic.001G151800, Sobic.002G277100, Sobic.008G131800, Sobic.007G143700, Sobic.006G187000, Sobic.007G184500, Sobic.010G074300, Sobic.003G102900, Sobic.003G281900, Sobic.002G093000, Sobic.006G168500, Sobic.007G058100, Sobic.006G270900, Sobic.001G050300, Sobic.006G107600, Sobic.007G216700, Sobic.003G124000, Sobic.004G123000, Sobic.001G436000, Sobic.002G241900, Sobic.008G173300, Sobic.002G032900, Sobic.008G023500,
Sobic.008G119250, Sobic.007G175500, Sobic.005G124200, Sobic.002G039700, Sobic.007G186900, Sobic.002G297800, Sobic.004G031400, Sobic.007G136000, Sobic.001G008800, Sobic.003G354850, Sobic.010G135250, Sobic.001G365332, Sobic.010G165100, Sobic.009G001500, Sobic.002G038866, Sobic.001G323101, Sobic.004G018700, Sobic.003G127400, Sobic.002G408800, Sobic.005G054800, Sobic.006G280050, Sobic.004G197800, Sobic.003G308000, Sobic.005G195100, Sobic.003G098200,
Sobic.002G368700, Sobic.010G252301, Sobic.008G183100, Sobic.002G180000, Sobic.001G111900, Sobic.009G084500, Sobic.004G061900, Sobic.010G081900, Sobic.009G232000, Sobic.004G093800, Sobic.008G059700, Sobic.005G085600, Sobic.008G115200, Sobic.003G140450, Sobic.009G022100, Sobic.001G221500, Sobic.003G409800, Sobic.009G232200, Sobic.004G014000, Sobic.007G143600, Sobic.002G415600, Sobic.003G260100, Sobic.002G187600, Sobic.003G233800, Sobic.004G088900,
Sobic.001G465000, Sobic.003G195900, Sobic.009G031400, Sobic.003G052800, Sobic.003G034400, Sobic.001G507933, Sobic.002G289200, Sobic.005G169700, Sobic.001G325700, Sobic.009G041800, Sobic.001G269501, Sobic.010G078300, Sobic.003G329300, Sobic.007G138200, Sobic.001G437801, Sobic.005G216866, Sobic.006G259600, Sobic.002G382300, Sobic.006G074500, Sobic.008G012900, Sobic.002G348900, Sobic.008G131601, Sobic.007G108000, Sobic.009G257400, Sobic.004G065900,
Sobic.008G192000, Sobic.010G155200, Sobic.004G332900, Sobic.002G427800, Sobic.001G533700, Sobic.007G066050, Sobic.001G224400, Sobic.006G260101, Sobic.001G065700, Sobic.009G000400, Sobic.009G248300, Sobic.004G152100, Sobic.010G121401, Sobic.002G095300, Sobic.005G068600, Sobic.003G229700, Sobic.010G030000, Sobic.002G104100, Sobic.008G025600, Sobic.003G363000, Sobic.009G089800, Sobic.006G210200, Sobic.003G272300, Sobic.005G157300, Sobic.001G256900,
Sobic.002G231300, Sobic.006G191800, Sobic.002G278300, Sobic.004G226700, Sobic.009G189800, Sobic.001G067400, Sobic.007G187600, Sobic.001G542800, Sobic.001G197700, Sobic.004G351866, Sobic.001G532400, Sobic.009G121750, Sobic.002G009300, Sobic.002G025200, Sobic.002G146100, Sobic.004G158400, Sobic.009G259400, Sobic.005G097700, Sobic.001G447600, Sobic.007G225400, Sobic.007G128500, Sobic.007G069600, Sobic.002G008900, Sobic.002G239200, Sobic.010G196200,
Sobic.010G176900, Sobic.003G067500, Sobic.001G485901, Sobic.003G382100, Sobic.003G374000, Sobic.003G127800, Sobic.010G256932, Sobic.010G024900, Sobic.003G011200, Sobic.007G180700, Sobic.010G171400, Sobic.008G120132, Sobic.010G083000, Sobic.004G212300, Sobic.009G086700, Sobic.001G024800, Sobic.003G222200, Sobic.010G193700, Sobic.003G389700, Sobic.009G150800, Sobic.010G133225, Sobic.004G071750, Sobic.008G090300, Sobic.007G205100, Sobic.004G133201,
Sobic.006G058100, Sobic.008G024600, Sobic.005G087900, Sobic.001G456300, Sobic.001G117300, Sobic.002G061800, Sobic.003G068100, Sobic.003G444500, Sobic.009G066900, Sobic.004G163700, Sobic.001G448300, Sobic.003G251200, Sobic.006G279200, Sobic.007G167300, Sobic.004G351200, Sobic.004G170700, Sobic.005G026300, Sobic.003G183700, Sobic.001G246001, Sobic.006G102550, Sobic.007G097000, Sobic.002G185200, Sobic.008G140600, Sobic.006G031400, Sobic.004G007100,
Sobic.007G096700, Sobic.001G486300, Sobic.001G456650, Sobic.008G058400, Sobic.010G221300, Sobic.006G057200, Sobic.009G123900, Sobic.002G006100, Sobic.003G434900, Sobic.003G153000, Sobic.010G250100, Sobic.001G040600, Sobic.003G400100, Sobic.001G114400, Sobic.006G280000, Sobic.009G010800, Sobic.005G148900, Sobic.002G390400, Sobic.004G303100, Sobic.008G025900, Sobic.004G279300, Sobic.006G225000, Sobic.009G212200, Sobic.007G045800, Sobic.003G171200,
Sobic.003G147800, Sobic.004G021000, Sobic.002G129900, Sobic.004G166600, Sobic.003G054900, Sobic.006G058000, Sobic.010G224700, Sobic.002G069300, Sobic.003G111600, Sobic.005G184050, Sobic.002G411600, Sobic.008G153600, Sobic.003G139000, Sobic.004G097900, Sobic.001G179300, Sobic.008G113300, Sobic.005G110502, Sobic.004G330900, Sobic.002G245100, Sobic.003G098650, Sobic.003G162400, Sobic.003G150500, Sobic.002G272800, Sobic.010G275550, Sobic.006G262001,
Sobic.005G102401, Sobic.007G155300, Sobic.003G314200, Sobic.004G267000, Sobic.007G183100, Sobic.001G143700, Sobic.010G256433, Sobic.010G142401, Sobic.010G167400, Sobic.009G126900, Sobic.002G010400, Sobic.001G249800, Sobic.004G056600, Sobic.007G002600, Sobic.007G076600, Sobic.003G222700, Sobic.002G217133, Sobic.005G145300, Sobic.006G278500, Sobic.002G114000, Sobic.006G231266, Sobic.010G220100, Sobic.001G437100, Sobic.007G044300, Sobic.007G150700,
Sobic.002G350000, Sobic.004G308900, Sobic.001G516600, Sobic.002G064500, Sobic.003G242600, Sobic.003G198550, Sobic.002G219400, Sobic.002G126800, Sobic.001G188700, Sobic.003G220100, Sobic.007G161600, Sobic.007G039856, Sobic.007G199500, Sobic.005G066700, Sobic.007G174600, Sobic.006G243500, Sobic.001G425150, Sobic.010G082850, Sobic.002G420500, Sobic.007G147600, Sobic.004G006500, Sobic.001G092300, Sobic.004G217100, Sobic.003G272000, Sobic.004G198000,
Sobic.004G031100, Sobic.002G197100, Sobic.006G003350, Sobic.003G438200, Sobic.010G021000, Sobic.003G409850, Sobic.004G178400, Sobic.002G279100, Sobic.001G519300, Sobic.004G146300, Sobic.001G050900, Sobic.003G343700, Sobic.003G087000, Sobic.001G189700, Sobic.K002900, Sobic.010G150701, Sobic.001G360300, Sobic.002G116200, Sobic.005G153500, Sobic.001G280200, Sobic.005G132000, Sobic.001G061900, Sobic.007G016200, Sobic.007G078900, Sobic.010G224100,
Sobic.001G380200, Sobic.002G413400, Sobic.001G358900, Sobic.005G087200, Sobic.003G235800, Sobic.001G071600, Sobic.003G291600, Sobic.004G242700, Sobic.010G172666, Sobic.002G176450, Sobic.009G054200, Sobic.001G088900, Sobic.005G079500, Sobic.001G513300, Sobic.002G064200, Sobic.004G173500, Sobic.001G493600, Sobic.003G402000, Sobic.005G057600, Sobic.003G281200, Sobic.010G054400, Sobic.001G406300, Sobic.004G345001, Sobic.007G121700, Sobic.004G136200,
Sobic.003G023000, Sobic.005G144450, Sobic.003G146400, Sobic.003G081601, Sobic.008G162300, Sobic.001G247000, Sobic.008G100201, Sobic.001G124600, Sobic.009G139900, Sobic.001G245100, Sobic.005G120800, Sobic.003G434100, Sobic.002G334400, Sobic.004G010151, Sobic.002G054901, Sobic.005G038600, Sobic.008G002000, Sobic.002G377700, Sobic.008G004800, Sobic.010G195450, Sobic.001G396700, Sobic.002G299900, Sobic.004G123100, Sobic.007G011000, Sobic.K008300,
Sobic.006G272400, Sobic.005G092700, Sobic.005G099300, Sobic.005G201000, Sobic.009G026101, Sobic.010G000900, Sobic.007G035000, Sobic.001G261573, Sobic.008G038200, Sobic.005G099200, Sobic.007G032500, Sobic.007G206500, Sobic.006G212600, Sobic.001G511600, Sobic.008G064900, Sobic.001G393401, Sobic.005G004000, Sobic.003G043800, Sobic.002G098100, Sobic.009G188800, Sobic.006G012200, Sobic.002G008701, Sobic.007G076800, Sobic.002G431700, Sobic.003G099900,
Sobic.010G271501, Sobic.003G142300, Sobic.003G223200, Sobic.004G330000, Sobic.003G423100, Sobic.001G219800, Sobic.004G074700, Sobic.007G213925, Sobic.004G064000, Sobic.002G311300, Sobic.008G042500, Sobic.004G324900, Sobic.002G177500, Sobic.006G192332, Sobic.004G295700, Sobic.003G008800, Sobic.002G248700, Sobic.006G031600, Sobic.001G116200, Sobic.006G038951, Sobic.004G098500, Sobic.002G228100, Sobic.002G205900, Sobic.008G159300, Sobic.004G192200,
Sobic.001G359500, Sobic.003G136000, Sobic.006G005550, Sobic.001G228700, Sobic.007G146700, Sobic.007G011200, Sobic.010G278500, Sobic.007G045700, Sobic.002G081300, Sobic.003G145900, Sobic.006G040900, Sobic.006G202800, Sobic.002G291700, Sobic.004G279100, Sobic.006G239400, Sobic.007G106050, Sobic.004G264700, Sobic.002G120300, Sobic.001G071400, Sobic.003G075632, Sobic.002G271300, Sobic.003G305500, Sobic.002G254600, Sobic.002G410200, Sobic.001G515400,
Sobic.003G253800, Sobic.003G355400, Sobic.003G225200, Sobic.007G161800, Sobic.002G027700, Sobic.004G311000, Sobic.003G189600, Sobic.005G014950, Sobic.009G046000, Sobic.009G184000, Sobic.010G157600, Sobic.007G041200, Sobic.002G314500, Sobic.004G174800, Sobic.004G172500, Sobic.004G305100, Sobic.002G400800, Sobic.001G389200, Sobic.004G071300, Sobic.006G165300, Sobic.007G119800, Sobic.002G042400, Sobic.006G261800, Sobic.010G147500, Sobic.007G164200,
Sobic.008G102900, Sobic.010G123400, Sobic.005G015100, Sobic.008G097401, Sobic.010G159100, Sobic.010G274900, Sobic.002G119400, Sobic.008G139600, Sobic.005G009200, Sobic.007G059700, Sobic.005G149300, Sobic.001G035000, Sobic.001G305700, Sobic.007G140700, Sobic.004G345100, Sobic.008G066300, Sobic.004G184400, Sobic.005G153066, Sobic.007G060500, Sobic.004G303600, Sobic.003G285800, Sobic.003G021000, Sobic.010G003800, Sobic.005G135700, Sobic.006G109100,
Sobic.003G002501, Sobic.004G356300, Sobic.002G233900, Sobic.001G317500, Sobic.003G398600, Sobic.002G349400, Sobic.009G069600, Sobic.002G127100, Sobic.004G066300, Sobic.001G447400, Sobic.001G294300, Sobic.008G002800, Sobic.003G002800, Sobic.003G196900, Sobic.002G109600, Sobic.009G234300, Sobic.009G250600, Sobic.001G092400, Sobic.009G033600, Sobic.004G324950, Sobic.004G018800, Sobic.008G038500, Sobic.003G181000, Sobic.004G321900, Sobic.002G075900,
Sobic.003G254600, Sobic.007G079700, Sobic.001G342200, Sobic.010G045500, Sobic.005G021800, Sobic.004G134300, Sobic.004G041500, Sobic.005G093400, Sobic.001G473200, Sobic.001G067800, Sobic.002G202700, Sobic.005G156450, Sobic.002G342400, Sobic.001G313500, Sobic.010G090301, Sobic.006G060900, Sobic.001G111700, Sobic.003G109500, Sobic.002G160200, Sobic.002G352501, Sobic.004G022950, Sobic.002G198900, Sobic.006G248600, Sobic.003G435200, Sobic.007G126500,
Sobic.003G139400, Sobic.004G039000, Sobic.002G031900, Sobic.001G438400, Sobic.002G014800, Sobic.009G182700, Sobic.008G181701, Sobic.005G203800, Sobic.001G146100, Sobic.001G472100, Sobic.009G214300, Sobic.004G351500, Sobic.008G177700, Sobic.002G084300, Sobic.004G022900, Sobic.009G228000, Sobic.004G174700, Sobic.009G034700, Sobic.002G058000, Sobic.003G048400, Sobic.002G283200, Sobic.002G281700, Sobic.002G061600, Sobic.003G279000, Sobic.002G249800,
Sobic.002G248201, Sobic.007G097900, Sobic.006G228100, Sobic.007G089101, Sobic.009G213000, Sobic.001G037200, Sobic.003G218900, Sobic.008G179200, Sobic.008G192800, Sobic.004G143100, Sobic.001G131100, Sobic.004G331600, Sobic.005G211600, Sobic.006G098200, Sobic.003G170600, Sobic.001G188600, Sobic.010G191750, Sobic.010G230200, Sobic.004G134900, Sobic.001G320400, Sobic.010G012500, Sobic.010G189000, Sobic.010G251600, Sobic.010G236700, Sobic.001G309732,
Sobic.002G013200, Sobic.001G409900, Sobic.005G057750, Sobic.009G112200, Sobic.004G048600, Sobic.001G261521, Sobic.009G254800, Sobic.002G428600, Sobic.002G304801, Sobic.005G153000, Sobic.004G151800, Sobic.007G180200, Sobic.001G152400, Sobic.001G261600, Sobic.003G045000, Sobic.001G094000, Sobic.004G184500, Sobic.007G189600, Sobic.005G159100, Sobic.003G441200, Sobic.008G144300, Sobic.010G021700, Sobic.010G077600, Sobic.007G130900, Sobic.002G426700,
Sobic.003G091200, Sobic.004G294700, Sobic.006G056000, Sobic.003G032400, Sobic.004G136100, Sobic.010G062700, Sobic.005G107200, Sobic.001G217300, Sobic.002G051300, Sobic.009G198100, Sobic.009G127000, Sobic.005G038000, Sobic.001G372400, Sobic.002G101100, Sobic.009G049000, Sobic.006G213500, Sobic.006G010900, Sobic.003G088700, Sobic.008G009200, Sobic.002G129300, Sobic.005G170000, Sobic.008G124301, Sobic.002G077500, Sobic.009G132100, Sobic.001G308200,
Sobic.010G166600, Sobic.003G434700, Sobic.007G183400, Sobic.004G335100, Sobic.006G201000, Sobic.003G175000, Sobic.001G033400, Sobic.002G172401, Sobic.003G400200, Sobic.004G013100, Sobic.002G421300, Sobic.010G168100, Sobic.008G127500, Sobic.010G276800, Sobic.002G138600, Sobic.004G354100, Sobic.001G339000, Sobic.003G288800, Sobic.008G054500, Sobic.008G015700, Sobic.002G026300, Sobic.006G017600, Sobic.002G181900, Sobic.004G016500, Sobic.010G155701,
Sobic.002G281900, Sobic.007G091400, Sobic.001G191100, Sobic.005G149550, Sobic.003G211700, Sobic.004G156600, Sobic.003G390000, Sobic.004G165700, Sobic.001G072600, Sobic.006G144800, Sobic.004G287000, Sobic.002G368800, Sobic.009G015900, Sobic.006G166800, Sobic.009G169050, Sobic.001G123900, Sobic.008G009300, Sobic.005G109300, Sobic.008G078800, Sobic.001G525500, Sobic.002G274100, Sobic.001G168250, Sobic.001G142600, Sobic.001G060732, Sobic.003G156500,
Sobic.008G007400, Sobic.003G354100, Sobic.002G213500, Sobic.010G209400, Sobic.009G108500, Sobic.002G373100, Sobic.007G017400, Sobic.002G337100, Sobic.004G076850, Sobic.001G381500, Sobic.004G044700, Sobic.001G082800, Sobic.005G133900, Sobic.002G234100, Sobic.002G245900, Sobic.006G214700, Sobic.008G031900, Sobic.006G161900, Sobic.004G288100, Sobic.005G094400, Sobic.001G536700, Sobic.001G070100, Sobic.001G338800, Sobic.005G139075, Sobic.008G175800,
Sobic.006G241350, Sobic.001G396050, Sobic.002G256700, Sobic.010G145650, Sobic.002G158800, Sobic.003G217100, Sobic.002G093150, Sobic.008G132700, Sobic.008G002500, Sobic.001G264300, Sobic.001G458200, Sobic.004G217450, Sobic.002G312800, Sobic.003G018400, Sobic.004G010600, Sobic.001G111600, Sobic.004G076600, Sobic.001G398300, Sobic.002G298800, Sobic.003G138600, Sobic.009G138700, Sobic.010G029300, Sobic.005G217400, Sobic.002G098800, Sobic.009G252500,
Sobic.007G069500, Sobic.009G020800, Sobic.010G116550, Sobic.005G101200, Sobic.001G517000, Sobic.010G078700, Sobic.002G114700, Sobic.002G243100, Sobic.002G396100, Sobic.002G280100, Sobic.003G299500, Sobic.002G426501, Sobic.007G195701, Sobic.004G347500, Sobic.002G210100, Sobic.003G121800, Sobic.003G245900, Sobic.001G191700, Sobic.007G223100, Sobic.010G246000, Sobic.001G053100, Sobic.009G088600, Sobic.001G025800, Sobic.003G205600, Sobic.001G272532,
Sobic.010G190700, Sobic.001G381250, Sobic.003G332000, Sobic.005G142101, Sobic.002G418900, Sobic.001G200400, Sobic.003G073460, Sobic.003G005266, Sobic.002G096101, Sobic.001G157100, Sobic.010G128900, Sobic.005G210850, Sobic.005G085200, Sobic.007G028700, Sobic.005G102451, Sobic.003G038800, Sobic.006G103200, Sobic.003G060900, Sobic.003G012500, Sobic.004G267300, Sobic.005G182100, Sobic.009G013900, Sobic.008G078700, Sobic.003G440300, Sobic.002G309100
